A KEGG organism pathway
Organism: Pediococcus siamensis (Prokaryotes > Bacteria > Bacilli > Pediococcus)
Derived from the reference map by orthology, which does not show that the pathway is active here.
Only part of this genome's gene assignments is listed here.

[Reactions]
  dTDP-glucose => dTDP-4-oxo-6-deoxy-D-glucose. dTDP-glucose <=> dTDP-4-oxo-6-deoxy-D-glucose + H2O (R06513, EC 4.2.1.46). Catalysed by dTDP-glucose 4,6-dehydratase: rfbB (ACLJJ6_06385).

The pathway described above: Polyketide sugar unit biosynthesis - Pediococcus siamensis
KEGG pathway psis00523
Class: Metabolism > Metabolism of terpenoids and polyketides
